Pathway: Integrin signaling - Sturnus vulgaris (common starling)
KEGG pathway svg04518
Organism: Sturnus vulgaris (common starling) (Eukaryotes > Animals > Birds > Passeriformes)
Genes are placed on KEGG's reference pathway by orthology. The organism may not use every step.

## Interactions and regulation (reference wiring, genes placed by orthology)
  LAMC3 group (LAMC3, LAMB4, LAMA1, LAMA2, LAMA3, LAMA5, LAMA4, LAMB1, LAMB2, LAMB3, LAMC1, LAMC2, 106850894 [LAMB2]) activates the complex of ITGB1 + ITGA3.
  VCAM1 activates the complex of ITGA9 + ITGB1.
  FN1 activates ITGB1.
  FN1 activates the complex of ITGAV + ITGB1.
  COL1A2 group (COL1A2, COL1A1, COL2A1, COL4A3, COL4A4, COL4A2, COL4A1, COL4A6, COL4A5, COL6A6, COL6A3, COL6A1, COL6A2, COL9A1, COL9A3, COL9A2) activates the complex of ITGB1 + ITGA1.
  LAMC3 group activates the complex of ITGB1 + ITGA1.
  COL1A2 group activates the complex of ITGA2 + ITGB1.
  LAMC3 group activates the complex of ITGA2 + ITGB1.
  CHAD activates the complex of ITGA2 + ITGB1.
  RELN activates the complex of ITGB1 + ITGA3.
  THBS2 group (THBS2, THBS4, COMP, THBS3, THBS1) activates the complex of ITGB1 + ITGA3.
  LAMC3 group activates the complex of ITGB1 + ITGA6.
  SPP1 activates the complex of ITGA9 + ITGB1.
  TNC/TNR/106852196 [TN] activates the complex of ITGA9 + ITGB1.
  VCAM1 activates the complex of ITGB1 + ITGA4.
  MADCAM1 activates the complex of ITGB1 + ITGA4.
  C3 activates ITGB2.
  FGA/FGB/FGG activates ITGB2.
  FN1 activates the complex of ITGA8 + ITGB1.
  VTN activates the complex of ITGA8 + ITGB1.
  TNC/TNR/106852196 [TN] activates the complex of ITGA8 + ITGB1.
  FBN1 activates ITGB1.
  SPP1 activates ITGB1.
  THBS2 group activates ITGB1.
  SPP1 activates the complex of ITGAV + ITGB1.
  VTN activates the complex of ITGAV + ITGB1.
  VTN activates the complex of ITGAV + ITGB3.
  FN1 activates the complex of ITGAV + ITGB3.
  VWF activates the complex of ITGAV + ITGB3.
  SPP1 activates the complex of ITGAV + ITGB3.
  COL1A2 group activates the complex of ITGA10 + ITGB1.
  COL1A2 group activates the complex of ITGA11 + ITGB1.
  LAMC3 group activates ITGB1.
  LAMC3 group activates the complex of ITGA6 + ITGB4.
  FN1 activates ITGA4.
  FN1 activates the complex of ITGB1 + ITGA4.
  SPP1 activates the complex of ITGB1 + ITGA4.
  THBS2 group activates the complex of ITGB1 + ITGA4.
  MADCAM1 activates ITGA4.
  VCAM1 activates ITGA4.
  C3 activates ITGB2.
  FGA/FGB/FGG activates ITGB2.
  VCAM1 activates ITGB2.
  FGA/FGB/FGG activates ITGB2.
  The complex of NPNT + FREM1/FREM2 + FRAS1 activates the complex of ITGA8 + ITGB1.
  FN1 activates the complex of ITGA2B + ITGB3.
  VWF activates the complex of ITGA2B + ITGB3.
  THBS2 group activates the complex of ITGA2B + ITGB3.
  FGA/FGB/FGG activates the complex of ITGA2B + ITGB3.
  THBS2 group activates the complex of ITGAV + ITGB3.
  VTN activates the complex of ITGAV + ITGB5.
  IBSP activates the complex of ITGAV + ITGB5.
  SPP1 activates the complex of ITGAV + ITGB5.
  FGA/FGB/FGG activates the complex of ITGAV + ITGB3.
  SPP1 activates ITGA4.
  FN1 activates ITGB2.
  VTN activates the complex of ITGA2B + ITGB3.
  FN1 activates the complex of ITGB6 + ITGAV.
  TNC/TNR/106852196 [TN] activates the complex of ITGB6 + ITGAV.
  FN1 activates the complex of ITGB8 + ITGAV.
  CHAD group (LAMC3, CHAD, COL1A2, COL1A1, COL2A1, COL4A3, COL4A4, COL4A2, COL4A1, COL4A6, COL4A5, COL6A6, COL6A3, COL6A1, COL6A2, COL9A1, COL9A3, COL9A2, THBS2, THBS4, COMP, THBS3, FREM1, FREM2, FBN1, FGA, FGB, FGG, LAMB4, FN1, NPNT, LAMA1, LAMA2, TNC, TNR, IBSP, LAMA3, LAMA5, LAMA4, LAMB1, LAMB2, LAMB3, LAMC1, LAMC2, RELN, SPP1, THBS1, C3, VCAM1, VTN, VWF, FRAS1, MADCAM1, CDH1, 106852196 [TN], 106850894 [LAMB2]) activates the complex of ITGB1 group (ITGB1, ITGB2, ITGB3, ITGB4, ITGB5, ITGB6, ITGB8) + ITGA11 group (ITGA11, ITGA6, ITGA1, ITGA2, ITGA2B, ITGA3, ITGA4, ITGA9, ITGAV, ITGA10, ITGA8).
  The complex of ITGB1 group + ITGA11 group activates FLNB, TLN1/TLN2, VCL, PXN, ACTN1/ACTN4, FERMT2/FERMT1, the complex of PARVB/PARVG/PARVA + LIMS2/LIMS1 + ILK, PTK2 and SRC.
  PXN activates ACTB/ACTG1/106861064 [ACTB_G1].
  VCL activates ACTB/ACTG1/106861064 [ACTB_G1].
  TLN1/TLN2 activates ACTB/ACTG1/106861064 [ACTB_G1].
  FLNB activates ACTB/ACTG1/106861064 [ACTB_G1].
  The complex of PARVB/PARVG/PARVA + LIMS2/LIMS1 + ILK activates ACTB/ACTG1/106861064 [ACTB_G1] and ARHGEF6.
  ARHGEF6 activates RAC1/RAC2/RAC3 and CDC42.
  CDC42 indirectly activates ACTB/ACTG1/106861064 [ACTB_G1].
  RAC1/RAC2/RAC3 indirectly activates ACTB/ACTG1/106861064 [ACTB_G1].
  ACTN1/ACTN4 activates ACTB/ACTG1/106861064 [ACTB_G1].
  SRC activates PIK3R3 group (PIK3R3, PIK3R1, PIK3R2, PIK3CB, PIK3CA, PIK3CD).
  PIK3R3 group indirectly activates AKT1/AKT3.
  AKT1/AKT3 activates MTOR by phosphorylation.
  PTK2 activates PIK3R3 group.
  ILK inhibits GSK3B by phosphorylation.
  ILK activates AKT1/AKT3 by phosphorylation.
  GSK3B inhibits CTNNB1 by phosphorylation.
  CTNNB1 indirectly activates CCND1/CCND2/CCND3.
  EGF group (EGF, VEGFD, VEGFC, HGF, IGF1, PDGFA, PDGFB, PGF, PDGFC, PDGFD, VEGFA) activates EGFR group (EGFR, ERBB2, FLT1, FLT4, IGF1R, KDR, MET, PDGFRA, PDGFRB, 106853713 [FLT1]).

## Genes
  PIK3CB (106849578): phosphatidylinositol 4,5-bisphosphate 3-kinase catalytic subunit beta isoform [K00922; EC 2.7.1.153]
  PIK3CA (106850308): phosphatidylinositol 4,5-bisphosphate 3-kinase catalytic subunit alpha isoform [K00922; EC 2.7.1.153]
  PIK3CD (106858869): phosphatidylinositol 4,5-bisphosphate 3-kinase catalytic subunit delta isoform isoform X1 [K00922; EC 2.7.1.153]
  CTNNB1 (106854465): catenin beta-1 [K02105]
  PIK3R3 (106850601): phosphatidylinositol 3-kinase regulatory subunit gamma isoform X1 [K02649]
  PIK3R1 (106856206): phosphatidylinositol 3-kinase regulatory subunit alpha isoform X1 [K02649]
  PIK3R2 (106857134): phosphatidylinositol 3-kinase regulatory subunit beta [K02649]
  GSK3B (106860831): glycogen synthase kinase-3 beta isoform X1 [K03083; EC 2.7.11.26]
  VWF (106855918): von Willebrand factor [K03900]
  FGA (106861720): fibrinogen alpha chain [K03903]
  FGB (106861721): fibrinogen beta chain [K03904]
  FGG (106861725): fibrinogen gamma chain [K03905]
  C3 (106864353): complement component 3 [K03990]
  EGF (106854429): epidermal growth factor [K04357]
  PDGFA (106849274): platelet-derived growth factor subunit A [K04359]
  EGFR (106860008): epidermal growth factor receptor [K04361; EC 2.7.10.1]
  PDGFRA (106851489): platelet-derived growth factor receptor alpha [K04363; EC 2.7.10.1]
  RAC1 (106849088): ras-related C3 botulinum toxin substrate 1 isoform X1 [K04392]
  CDC42 (106856405): cell division control protein 42 homolog [K04393]
  AKT1 (106850505): RAC-alpha serine/threonine-protein kinase [K04456; EC 2.7.11.1]
  AKT3 (106854253): RAC-gamma serine/threonine-protein kinase isoform X1 [K04456; EC 2.7.11.1]
  CCND1 (106854769): G1/S-specific cyclin-D1 [K04503]
  THBS2 (106852772): thrombospondin 2/3/4/5 [K04659]
  THBS4 (106856225): thrombospondin 2/3/4/5 [K04659]
  COMP (106859735): thrombospondin 2/3/4/5 [K04659]
  THBS3 (106861102): thrombospondin 2/3/4/5 [K04659]
  ERBB2 (106858712): receptor tyrosine-protein kinase erbB-2 [K05083; EC 2.7.10.1]
  IGF1R (106852146): insulin-like growth factor 1 receptor isoform X1 [K05087; EC 2.7.10.1]
  PDGFRB (106859573): platelet-derived growth factor receptor beta isoform X1 [K05089; EC 2.7.10.1]
  106853713: vascular endothelial growth factor receptor kdr-like isoform X1 [K05096; EC 2.7.10.1]
  FLT1 (106855201): vascular endothelial growth factor receptor 1 isoform X1 [K05096; EC 2.7.10.1]
  FLT4 (106859585): vascular endothelial growth factor receptor 3 isoform X1 [K05097; EC 2.7.10.1]
  KDR (106851502): vascular endothelial growth factor receptor 2 [K05098; EC 2.7.10.1]
  MET (106862903): hepatocyte growth factor receptor isoform X1 [K05099; EC 2.7.10.1]
  VEGFA (106854268): vascular endothelial growth factor A [K05448]
  VEGFD (106852914): vascular endothelial growth factor C/D [K05449]
  VEGFC (106863231): vascular endothelial growth factor C/D [K05449]
  PDGFC (106857535): platelet derived growth factor C/D [K05450]
  PDGFD (106859378): platelet derived growth factor C/D [K05450]
  IGF1 (106853619): insulin-like growth factor 1 [K05459]
  HGF (106857395): hepatocyte growth factor [K05460]
  LAMC1 (106859449): laminin, gamma 1 [K05635]
  LAMB1 (106848821): laminin, beta 1 [K05636]
  LAMA1 (106850137): laminin, alpha 1/2 [K05637]
  LAMA2 (106851897): laminin, alpha 1/2 [K05637]
  CDH1 (106861285): cadherin-1 [K05689]
  ACTB (106849796): actin, cytoplasmic 1 [K05692]
  ACTG1 (106859911): actin, cytoplasmic 2 [K05692]
  106861064: actin, cytoplasmic type 5 [K05692]
  ACTN1 (106849038): actinin alpha 1/4 [K05699]
  ACTN4 (106863923): actinin alpha 1/4 [K05699]
  VCL (106855304): vinculin [K05700]
  SRC (106857764): proto-oncogene tyrosine-protein kinase Src [K05704; EC 2.7.10.2]
  FN1 (106856555): fibronectin isoform X1 [K05717]
  ITGB1 (106855573): integrin beta-1 [K05719]
  PTK2 (106862603): focal adhesion kinase 1 isoform X1 [K05725; EC 2.7.10.2]
  ARHGEF6 (106858369): Rho guanine nucleotide exchange factor 6 [K05729]
  PXN (106864898): paxillin [K05760]
  COL1A2 (106852793): collagen type I alpha [K06236]
  COL1A1 (106861174): collagen type I alpha [K06236]
  COL4A3 (106854139): collagen type IV alpha [K06237]
  COL4A4 (106854158): collagen type IV alpha [K06237]
  COL4A2 (106857266): collagen type IV alpha [K06237]
  COL4A1 (106857268): collagen type IV alpha [K06237]
  COL4A6 (106859357): collagen type IV alpha [K06237]
  COL4A5 (106859358): collagen type IV alpha [K06237]
  COL6A6 (106854488): collagen type VI alpha [K06238]
  COL6A3 (106856558): collagen type VI alpha [K06238]
  COL6A1 (106861484): collagen type VI alpha [K06238]
  COL6A2 (106861491): collagen type VI alpha [K06238]
  LAMA3 (106850176): laminin, alpha 3/5 [K06240]
  LAMA5 (106851688): laminin, alpha 3/5 [K06240]
  LAMA4 (106854994): laminin, alpha 4 [K06241]
  LAMB2 (106850272): laminin subunit beta-2-like [K06243]
  106850894: laminin subunit beta-1-like [K06243]
  LAMB3 (106863040): laminin, beta 3 [K06244]
  LAMB4 (106848820): laminin, beta 4 [K06245]
  LAMC2 (106859451): laminin, gamma 2 [K06246]
  LAMC3 (106851399): laminin, gamma 3 [K06247]
  CHAD (106854331): chondroadherin [K06248]
  RELN (106848846): reelin [K06249; EC 3.4.21.-]
  SPP1 (106854825): secreted phosphoprotein 1 [K06250]
  VTN (106853427): vitronectin [K06251]
  TNC (106851302): tenascin [K06252]
  106852196: tenascin [K06252]
  TNR (106852225): tenascin [K06252]
  IBSP (106854818): integrin binding sialoprotein [K06253]
  TLN1 (106852729): talin [K06271]
  TLN2 (106854933): talin [K06271]
  ILK (106861767): integrin-linked protein kinase [K06272; EC 2.7.11.1]
  PARVB (106855962): parvin [K06275]
  PARVG (106855971): parvin [K06275]
  PARVA (106856832): parvin [K06275]
  ITGB2 (106862600): integrin beta-2 [K06464]
  ITGA2B (106858230): integrin alpha 2B [K06476]
  ITGA1 (106861364): integrin alpha 1 [K06480]
  ITGA2 (106861363): integrin alpha 2 [K06481]
  ITGA3 (106861170): integrin alpha 3 [K06482]
  ITGA4 (106855543): integrin alpha-4 [K06483]
  ITGA6 (106855475): integrin alpha-6 isoform X1 [K06485]
  ITGAV (106855922): integrin alpha-V [K06487]
  ITGB3 (106858266): integrin beta 3 [K06493]
  ITGB4 (106860981): integrin beta 4 [K06525]
  VCAM1 (106858415): vascular cell adhesion protein 1 [K06527]
  ITGA8 (106852788): integrin alpha-8 [K06584]
  ITGA9 (106853670): integrin alpha-9 [K06585]
  ITGA10 (106862333): integrin alpha 10 [K06586]
  ITGA11 (106860156): integrin alpha 11 [K06587]
  ITGB5 (106850460): integrin beta 5 [K06588]
  ITGB6 (106855905): integrin beta 6 [K06589]
  ITGB8 (106864738): integrin beta-8 [K06591]
  MADCAM1 (106857071): mucosal addressin cell adhesion molecule 1 [K06779]
  NPNT (106854420): nephronectin [K06824]
  FBN1 (106851825): fibrillin 1 [K06825]
  MTOR (106856407): serine/threonine-protein kinase mTOR isoform X1 [K07203; EC 2.7.11.1]
  RAC2 (106858578): Ras-related C3 botulinum toxin substrate 2 [K07860]
  RAC3 (106859928): Ras-related C3 botulinum toxin substrate 3 [K07861]
  COL9A1 (106849566): collagen type IX alpha [K08131]
  COL9A3 (106851752): collagen type IX alpha [K08131]
  COL9A2 (106858783): collagen type IX alpha [K08131]
  CCND2 (106849378): G1/S-specific cyclin-D2 [K10151]
  CCND3 (106851012): G1/S-specific cyclin-D3 [K10152]
  THBS1 (106849064): thrombospondin 1 [K16857]
  PGF (106861359): placenta growth factor [K16859]
  FERMT1 (106865182): kindlin 1 [K17082]
  FERMT2 (106850265): fermitin family homolog 2 isoform X1 [K17083]
  PDGFB (106858567): platelet-derived growth factor subunit B [K17386]
  COL2A1 (106863607): collagen type II alpha [K19719]
  LIMS2 (106855123): LIM and senescent cell antigen-like-containing domain protein 2 isoform X1 [K23354]
  LIMS1 (106858446): LIM and senescent cell antigen-like-containing domain protein 1 isoform X1 [K23354]
  FRAS1 (106858299): extracelluar matrix protein FRAS1 [K23379]
  FREM1 (106850877): FRAS1-related extracelluar matrix protein 1/2 [K23380]
  FREM2 (106865351): FRAS1-related extracelluar matrix protein 1/2 [K23380]
  FLNB (106861827): filamin-B [K27392]
